LPS lipid A biosynthesis in Colwellia psychrerythraea

Class: Bacterial outer membrane biogenesis. Proteins placed by automatic annotation (unreviewed entries).

Member: UDP-N-acetylglucosamine diphosphorylase (EC 2.7.7.23); glucosamine-1-phosphate N-acetyltransferase (EC 2.3.1.157). Genes: glmU (ND2E_1840, A0A099KVS1)
  N-acetyl-alpha-D-glucosamine 1-phosphate + UTP + H(+) = UDP-N-acetyl-alpha-D-glucosamine + diphosphate [RHEA:13509]
  alpha-D-glucosamine 1-phosphate + acetyl-CoA = N-acetyl-alpha-D-glucosamine 1-phosphate + CoA + H(+) [RHEA:13725]
Member: UDP-3-O-(3-hydroxymyristoyl)glucosamine N-acyltransferase (EC 2.3.1.191). Genes: lpxD (ND2E_3190, A0A099KM53)
  a UDP-3-O-[(3R)-3-hydroxyacyl]-alpha-D-glucosamine + a (3R)-hydroxyacyl-[ACP] = a UDP-2-N,3-O-bis[(3R)-3-hydroxyacyl]-alpha-D-glucosamine + holo-[ACP] + H(+) [RHEA:53836]
Member: lipid-A-disaccharide synthase (EC 2.4.1.182). Genes: lpxB (ND2E_3187, A0A099KN04)
  a lipid X + a UDP-2-N,3-O-bis[(3R)-3-hydroxyacyl]-alpha-D-glucosamine = a lipid A disaccharide + UDP + H(+) [RHEA:67828]
